Organism: Mus musculus (translated from human by orthology)

Regulation collected from pathway and interaction resources:
- Myc (Myc proto-oncogene protein) activates [this gene product] [SPIKE; PMID 17093053]
- Foxp3 (Forkhead box protein P3) regulates transcription of [this gene product] [HTRIdb; PMID 20554955]

Target: Immp2l
Identifier: Q8BPT6
Protein name: Mitochondrial inner membrane protease subunit 2